Organism: Flagellimonas CMM7, genome GCF_021390195.1 (Bacteroidota); 8 of 11 orthologous groups of one pathway present.

- Cdd, Cytidine deaminase (COG0295; EC 3.5.4.5): LV704_RS12260 (WP_163423636.1, 163 aa)
  (1) cytidine + H2O + H(+) = uridine + NH4(+). (2) 2'-deoxycytidine + H2O + H(+) = 2'-deoxyuridine + NH4(+)
- PyrR, Uracil phosphoribosyltransferase (COG2065; EC 2.4.2.9): LV704_RS01340 (WP_163423402.1, 179 aa), LV704_RS01900 (WP_163423991.1, 165 aa)
  UMP + diphosphate = 5-phospho-alpha-D-ribose 1-diphosphate + uracil
- Udk, Uridine kinase (COG0572; EC 2.7.1.48): LV704_RS15155 (WP_163423117.1, 202 aa)
  (1) uridine + ATP = UMP + ADP + H(+). (2) cytidine + ATP = CMP + ADP + H(+)
- NrdB, Ribonucleotide reductase beta subunit (COG0208; EC 1.17.4.1): LV704_RS07645 (WP_163420953.1, 328 aa), LV704_RS09545 (WP_163420603.1, 424 aa)
  a 2'-deoxyribonucleoside 5'-diphosphate + [thioredoxin]-disulfide + H2O = a ribonucleoside 5'-diphosphate + [thioredoxin]-dithiol
- NrdA, Ribonucleotide reductase alpha subunit (COG0209; EC 1.17.4.1): LV704_RS07640 (WP_163420954.1, 825 aa), LV704_RS09550 (WP_163420602.1, 596 aa)
  a 2'-deoxyribonucleoside 5'-diphosphate + [thioredoxin]-disulfide + H2O = a ribonucleoside 5'-diphosphate + [thioredoxin]-dithiol
- Tdk, Thymidine kinase (COG1435; EC 2.7.1.21): LV704_RS09340 (WP_163420641.1, 214 aa)
  thymidine + ATP = dTMP + ADP + H(+)
- Udp, Uridine phosphorylase (COG2820; EC 2.4.2.3): LV704_RS17615 (WP_163422403.1, 289 aa)
  uridine + phosphate = alpha-D-ribose 1-phosphate + uracil
- URH1, Pyrimidine-specific ribonucleoside hydrolase (COG1957; EC 3.2.2.8): LV704_RS17345 (WP_163422500.1, 301 aa)
  a pyrimidine ribonucleoside + H2O = a pyrimidine nucleobase + D-ribose
Not found in this genome: SsnA (COG0402), Upp (COG0035), DeoA (COG0213)

Pathway or system: Pyrimidine salvage.
